# Peptidoglycan biosynthesis - Roseburia faecis
KEGG pathway rfc00550
Organism: Roseburia faecis (Prokaryotes > Bacteria > Clostridia > Roseburia)
Derived from the reference map by orthology, which does not show that the pathway is active here.
Class: Metabolism > Glycan biosynthesis and metabolism

Peptidoglycan is a macromolecule made of long aminosugar strands cross-linked by short peptides. It forms the cell wall in bacteria surrounding the cytoplasmic membrane. The glycan strands are typically comprised of repeating N-acetylglucosamine (GlcNAc) and N-acetylmuramic acid (MurNAc) disaccharides. Each MurNAc is linked to a peptide of three to five amino acid residues. Disaccharide subunits are first assembled on the cytoplasmic side of the bacterial membrane on a polyisoprenoid anchor (lipid I and II). Polymerization of disaccharide subunits by transglycosylases and cross-linking of glycan strands by transpeptidases occur on the other side of the membrane. Bacterial cell wall biosynthesis inhibitors form a major class of antibiotics.

Reactions
UDP-N-acetyl-alpha-D-glucosamine => UDP-N-acetyl-3-(1-carboxyvinyl)-D-glucosamine. Phosphoenolpyruvate + UDP-N-acetyl-alpha-D-glucosamine <=> UDP-N-acetyl-3-(1-carboxyvinyl)-D-glucosamine + Orthophosphate (R00660, EC 2.5.1.7). Catalysed by UDP-N-acetylglucosamine 1-carboxyvinyltransferase: ACIRUI_14875.
UDP-N-acetyl-3-(1-carboxyvinyl)-D-glucosamine => UDP-N-acetylmuramate. UDP-N-acetylmuramate + NAD+ <=> UDP-N-acetyl-3-(1-carboxyvinyl)-D-glucosamine + NADH + H+ (R03191, EC 1.3.1.98). Catalysed by UDP-N-acetylmuramate dehydrogenase: murB (ACIRUI_07220).
UDP-N-acetylmuramate => UDP-N-acetylmuramoyl-L-alanine. ATP + UDP-N-acetylmuramate + L-Alanine <=> ADP + Orthophosphate + UDP-N-acetylmuramoyl-L-alanine (R03193, EC 6.3.2.8). Catalysed by UDP-N-acetylmuramate--alanine ligase: murC (ACIRUI_14835).
UDP-N-acetylmuramoyl-L-alanine => UDP-N-acetylmuramoyl-L-alanyl-D-glutamate. ATP + UDP-N-acetylmuramoyl-L-alanine + D-Glutamate <=> ADP + Orthophosphate + UDP-N-acetylmuramoyl-L-alanyl-D-glutamate (R02783, EC 6.3.2.9). Catalysed by UDP-N-acetylmuramoylalanine--D-glutamate ligase: murD (ACIRUI_02005).
UDP-N-acetylmuramoyl-L-alanyl-gamma-D-glutamyl-L-lysine + D-Alanyl-D-alanine => UDPMurNAc(oyl-L-Ala-D-gamma-Glu-L-Lys-D-Ala-D-Ala). ATP + UDP-N-acetylmuramoyl-L-alanyl-gamma-D-glutamyl-L-lysine + D-Alanyl-D-alanine <=> ADP + Orthophosphate + UDPMurNAc(oyl-L-Ala-D-gamma-Glu-L-Lys-D-Ala-D-Ala) (R04573, EC 6.3.2.10). Catalysed by UDP-N-acetylmuramoyl-tripeptide--D-alanyl-D-alanine ligase: murF (ACIRUI_07585).
UDPMurNAc(oyl-L-Ala-D-gamma-Glu-L-Lys-D-Ala-D-Ala) + di-trans,poly-cis-Undecaprenyl phosphate => MurAc(oyl-L-Ala-D-gamma-Glu-L-Lys-D-Ala-D-Ala)-diphospho-undecaprenol. UDPMurNAc(oyl-L-Ala-D-gamma-Glu-L-Lys-D-Ala-D-Ala) + di-trans,poly-cis-Undecaprenyl phosphate <=> UMP + MurAc(oyl-L-Ala-D-gamma-Glu-L-Lys-D-Ala-D-Ala)-diphospho-undecaprenol (R05629, EC 2.7.8.13). Catalysed by phospho-N-acetylmuramoyl-pentapeptide-transferase: ACIRUI_00780.
MurAc(oyl-L-Ala-D-gamma-Glu-L-Lys-D-Ala-D-Ala)-diphospho-undecaprenol => Undecaprenyl-diphospho-N-acetylmuramoyl-(N-acetylglucosamine)-L-alanyl-gamma-D-glutamyl-L-lysyl-D-alanyl-D-alanine. MurAc(oyl-L-Ala-D-gamma-Glu-L-Lys-D-Ala-D-Ala)-diphospho-undecaprenol + UDP-N-acetyl-alpha-D-glucosamine <=> Undecaprenyl-diphospho-N-acetylmuramoyl-(N-acetylglucosamine)-L-alanyl-gamma-D-glutamyl-L-lysyl-D-alanyl-D-alanine + UDP (R05662, EC 2.4.1.227). Catalysed by UDP-N-acetylglucosamine--N-acetylmuramyl-(pentapeptide) pyrophosphoryl-undecaprenol N-acetylglucosamine transferase: ACIRUI_10165.
UDP-N-acetylmuramoyl-L-alanyl-D-glutamate => UDP-N-acetylmuramoyl-L-alanyl-gamma-D-glutamyl-meso-2,6-diaminopimelate. ATP + UDP-N-acetylmuramoyl-L-alanyl-D-glutamate + meso-2,6-Diaminoheptanedioate <=> ADP + Orthophosphate + UDP-N-acetylmuramoyl-L-alanyl-gamma-D-glutamyl-meso-2,6-diaminopimelate (R02788, EC 6.3.2.13). Catalysed by UDP-N-acetylmuramoyl-L-alanyl-D-glutamate--2,6-diaminopimelate ligase: ACIRUI_01785.
UDP-N-acetylmuramoyl-L-alanyl-gamma-D-glutamyl-meso-2,6-diaminopimelate + D-Alanyl-D-alanine => UDP-N-acetylmuramoyl-L-alanyl-D-glutamyl-6-carboxy-L-lysyl-D-alanyl-D-alanine. ATP + UDP-N-acetylmuramoyl-L-alanyl-gamma-D-glutamyl-meso-2,6-diaminopimelate + D-Alanyl-D-alanine <=> ADP + Orthophosphate + UDP-N-acetylmuramoyl-L-alanyl-D-glutamyl-6-carboxy-L-lysyl-D-alanyl-D-alanine (R04617, EC 6.3.2.10). Catalysed by UDP-N-acetylmuramoyl-tripeptide--D-alanyl-D-alanine ligase: murF.
UDP-N-acetylmuramoyl-L-alanyl-D-glutamyl-6-carboxy-L-lysyl-D-alanyl-D-alanine + di-trans,poly-cis-Undecaprenyl phosphate => Undecaprenyl-diphospho-N-acetylmuramoyl-L-alanyl-D-glutamyl-meso-2,6-diaminopimeloyl-D-alanyl-D-alanine. UDP-N-acetylmuramoyl-L-alanyl-D-glutamyl-6-carboxy-L-lysyl-D-alanyl-D-alanine + di-trans,poly-cis-Undecaprenyl phosphate <=> UMP + Undecaprenyl-diphospho-N-acetylmuramoyl-L-alanyl-D-glutamyl-meso-2,6-diaminopimeloyl-D-alanyl-D-alanine (R05630, EC 2.7.8.13). Catalysed by phospho-N-acetylmuramoyl-pentapeptide-transferase: ACIRUI_00780.
Undecaprenyl-diphospho-N-acetylmuramoyl-L-alanyl-D-glutamyl-meso-2,6-diaminopimeloyl-D-alanyl-D-alanine => Undecaprenyl-diphospho-N-acetylmuramoyl-(N-acetylglucosamine)-L-alanyl-D-glutamyl-meso-2,6-diaminopimeloyl-D-alanyl-D-alanine. Undecaprenyl-diphospho-N-acetylmuramoyl-L-alanyl-D-glutamyl-meso-2,6-diaminopimeloyl-D-alanyl-D-alanine + UDP-N-acetyl-alpha-D-glucosamine <=> Undecaprenyl-diphospho-N-acetylmuramoyl-(N-acetylglucosamine)-L-alanyl-D-glutamyl-meso-2,6-diaminopimeloyl-D-alanyl-D-alanine + UDP (R05032, EC 2.4.1.227). Catalysed by UDP-N-acetylglucosamine--N-acetylmuramyl-(pentapeptide) pyrophosphoryl-undecaprenol N-acetylglucosamine transferase: ACIRUI_10165.
UDP-N-acetyl-3-(1-carboxyvinyl)-D-glucosamine => UDP-N-acetylmuramate. UDP-N-acetylmuramate + NADP+ <=> UDP-N-acetyl-3-(1-carboxyvinyl)-D-glucosamine + NADPH + H+ (R03192, EC 1.3.1.98). Catalysed by UDP-N-acetylmuramate dehydrogenase: murB.
D-Alanine <=> D-Alanyl-D-alanine. ATP + 2 D-Alanine <=> ADP + Orthophosphate + D-Alanyl-D-alanine (R01150, EC 6.3.2.4). Catalysed by D-alanine-D-alanine ligase: ACIRUI_07590.
trans,trans-Farnesyl diphosphate => di-trans,poly-cis-Undecaprenyl diphosphate. trans,trans-Farnesyl diphosphate + 8 Isopentenyl diphosphate <=> di-trans,poly-cis-Undecaprenyl diphosphate + 8 Diphosphate (R06447, EC 2.5.1.31). Catalysed by undecaprenyl diphosphate synthase: ACIRUI_02655.
di-trans,poly-cis-Undecaprenyl diphosphate => di-trans,poly-cis-Undecaprenyl phosphate. di-trans,poly-cis-Undecaprenyl diphosphate + H2O <=> di-trans,poly-cis-Undecaprenyl phosphate + Orthophosphate (R05627, EC 3.6.1.27). Catalysed by undecaprenyl-diphosphatase: ACIRUI_01655.

Other genes on the map
ACIRUI_07185: transglycosylase domain-containing protein [K05366; EC 2.4.99.28, 3.4.16.4]
ACIRUI_09440: PBP1A family penicillin-binding protein [K12555; EC 2.4.99.28, 3.4.16.4]
ACIRUI_02010: FtsW/RodA/SpoVE family cell cycle protein [K03588; EC 2.4.99.28]
ACIRUI_03000: FtsW/RodA/SpoVE family cell cycle protein [K03588; EC 2.4.99.28]
ACIRUI_03315: FtsW/RodA/SpoVE family cell cycle protein [K05837; EC 2.4.99.28]
ACIRUI_01995: peptidoglycan D,D-transpeptidase FtsI family protein [K08384]
ACIRUI_02000: peptidoglycan D,D-transpeptidase FtsI family protein [K08384]
ACIRUI_03005: penicillin-binding transpeptidase domain-containing protein [K05364]
ACIRUI_02845: D-alanyl-D-alanine carboxypeptidase family protein [K07258; EC 3.4.16.4]
ACIRUI_03305: D-alanyl-D-alanine carboxypeptidase family protein [K07258; EC 3.4.16.4]
ACIRUI_08935: D-alanyl-D-alanine carboxypeptidase family protein [K07258; EC 3.4.16.4]
ACIRUI_10800: D-alanyl-D-alanine carboxypeptidase family protein [K07258; EC 3.4.16.4]
ACIRUI_00900: D-alanyl-D-alanine carboxypeptidase family protein [K07260; EC 3.4.17.14]
ACIRUI_01175: D-alanyl-D-alanine carboxypeptidase family protein [K07260; EC 3.4.17.14]
